Glycine and Serine Metabolism in Flexithrix dorotheae DSM 6795
Subsystem of EMBL GEMs Flexithrix dorotheae DSM 6795, a genome-scale metabolic model of Flexithrix dorotheae DSM 6795. It holds 10 reactions and 16 genes.
The model file names no subsystems; reactions are grouped by the subsystem or pathway that their identifiers have in BiGG, VMH, KEGG or MetaCyc, so a group may be only a fragment of its pathway.

1. D-serine dehydrogenase (DSERDHr)
   NADP+ + D-Serine ⇌ 2-Aminomalonate semialdehyde + H+ + NADPH  (cytosol)
   Genes: WP_020528613.1 or WP_026210499.1

2. L-serine dehydrogenase (LSERDHr), EC 1.1.1.276
   NADP+ + L-Serine ⇌ 2-Aminomalonate semialdehyde + H+ + NADPH  (cytosol)
   Genes: WP_020528613.1 or WP_020531223.1 or WP_026210499.1

3. Glycerate kinase (GLYCK2), EC 2.7.1.31
   ATP + (R)-Glycerate → D-Glycerate 2-phosphate + ADP + H+  (cytosol)
   Genes: WP_020527140.1

4. Phosphoglycerate dehydrogenase (PGCD), EC 1.1.1.95
   3-Phospho-D-glycerate + NAD+ → 3-Phosphohydroxypyruvate + H+ + NADH  (cytosol)
   Genes: WP_020529986.1 or WP_020530575.1 or WP_020533900.1

5. Phosphoserine transaminase (PSERT), EC 2.6.1.52
   3-Phosphohydroxypyruvate + L-Glutamate → 2-Oxoglutarate + O-Phospho-L-serine  (cytosol)
   Genes: WP_020530574.1 or WP_020532347.1

6. Phosphoserine phosphatase (L-serine) (PSP_L), EC 3.1.3.3
   H2O + O-Phospho-L-serine → Phosphate + L-Serine  (cytosol)
   Genes: WP_020528894.1

7. Glycine hydroxymethyltransferase, reversible (GHMT2r), EC 2.1.2.1
   L-Serine + 5,6,7,8-Tetrahydrofolate ⇌ Glycine + H2O + 5,10-Methylenetetrahydrofolate  (cytosol)
   Genes: WP_085948280.1

8. Glycine C-acetyltransferase (GLYAT), EC 2.3.1.37
   Acetyl-CoA + Glycine ⇌ L-2-Amino-3-oxobutanoate + CoA  (cytosol)
   Genes: WP_020532187.1 or WP_026210305.1

9. L-serine deaminase (SERD_L), EC 4.3.1.19
   L-Serine → Ammonium + Pyruvate  (cytosol)
   Genes: WP_020532004.1 or WP_085948293.1

10. L-threonine dehydrogenase (THRD), EC 1.1.1.103
   NAD+ + L-Threonine → L-2-Amino-3-oxobutanoate + H+ + NADH  (cytosol)
   Genes: WP_020526728.1

Genes: WP_020528613.1, WP_026210499.1, WP_085948280.1, WP_020532187.1, WP_026210305.1, WP_020527140.1, WP_020531223.1, WP_020529986.1, WP_020530575.1, WP_020533900.1, WP_020530574.1, WP_020532347.1, WP_020528894.1, WP_020532004.1, WP_085948293.1, WP_020526728.1